Organism: Actibacterium mucosum KCTC 23349. Proteins placed by automatic annotation (unreviewed entries).

Member: phosphatidylglycerol--prolipoprotein diacylglyceryl transferase (EC 2.5.1.145). Genes: lgt (ACMU_15530, A0A037ZFA6)
  L-cysteinyl-[prolipoprotein] + a 1,2-diacyl-sn-glycero-3-phospho-(1'-sn-glycerol) = an S-1,2-diacyl-sn-glyceryl-L-cysteinyl-[prolipoprotein] + sn-glycerol 1-phosphate + H(+) [RHEA:56712]

Pathway: lipoprotein biosynthesis (diacylglyceryl transfer) (protein modification) in Actibacterium mucosum KCTC 23349.
